Malonyl-CoA biosynthesis in Clostridium oryzae

Class: Lipid metabolism. Proteins placed by automatic annotation (unreviewed entries).

Sub-pathway: malonyl-CoA from acetyl-CoA
Step 1 of 1: biotin carboxylase (EC 6.3.4.14). Genes: accC (CLORY_11210, A0A1V4IUP0)
  N(6)-biotinyl-L-lysyl-[protein] + hydrogencarbonate + ATP = N(6)-carboxybiotinyl-L-lysyl-[protein] + ADP + phosphate + H(+) [RHEA:13501]
Step 1 of 1: acetyl-CoA carboxytransferase (EC 2.1.3.15). Genes: accA (CLORY_11230, A0A1V4IUZ9), accD (CLORY_11220, A0A1V4IV06)
  N(6)-carboxybiotinyl-L-lysyl-[protein] + acetyl-CoA = N(6)-biotinyl-L-lysyl-[protein] + malonyl-CoA [RHEA:54728]
